L-threonine degradation via oxydo-reductase pathway in Photobacterium halotolerans

Class: Amino-acid degradation. Proteins placed by automatic annotation (unreviewed entries).

Sub-pathway: glycine from L-threonine
Step 1 of 2: L-threonine 3-dehydrogenase (EC 1.1.1.103). Genes: tdh (KY46_09325, A0A0F5VDF4)
  L-threonine + NAD(+) = (2S)-2-amino-3-oxobutanoate + NADH + H(+) [RHEA:13161]
Step 2 of 2: glycine C-acetyltransferase (EC 2.3.1.29). Genes: kbl (KY46_09330, A0A0F5VF36)
  glycine + acetyl-CoA = (2S)-2-amino-3-oxobutanoate + CoA [RHEA:20736]
